L-serine biosynthesis in Myotis lucifugus

Class: Amino-acid biosynthesis. Proteins placed by automatic annotation (unreviewed entries).

Sub-pathway: L-serine from 3-phospho-D-glycerate
Step 1 of 3: phosphoglycerate dehydrogenase (EC 1.1.1.95). Genes: PHGDH (G1NZ48)
  (2R)-3-phosphoglycerate + NAD(+) = 3-phosphooxypyruvate + NADH + H(+) [RHEA:12641]
Step 2 of 3: phosphoserine transaminase (EC 2.6.1.52). Genes: PSAT1 (G1PFK0)
  O-phospho-L-serine + 2-oxoglutarate = 3-phosphooxypyruvate + L-glutamate [RHEA:14329]
Step 3 of 3: phosphoserine phosphatase (EC 3.1.3.3). Genes: PSPH (G1PRL1)
  O-phospho-L-serine + H2O = L-serine + phosphate [RHEA:21208]
  O-phospho-D-serine + H2O = D-serine + phosphate [RHEA:24873]
